A KEGG organism pathway
Organism: Nocardia cyriacigeorgica (Prokaryotes > Bacteria > Actinomycetota > Nocardia)
The steps and any description are KEGG's general ones. This genome's genes are matched to them by orthology.

[Genes]
- rfe (NOCYR_1128): UNDECAPAPRENYL-PHOSPHATE ALPHA-N-ACETYLGLUCOSAMINYLTRANSFERASE RFE (UDP-GlcNAc TRANSFERASE) [K02851; EC 2.7.8.33, 2.7.8.35]

Name of this pathway: Exopolysaccharide biosynthesis - Nocardia cyriacigeorgica
KEGG pathway ncy00543
Class: Metabolism > Glycan biosynthesis and metabolism
